L-threonine biosynthesis in Actinocrinis puniceicyclus

Class: Amino-acid biosynthesis. Proteins placed by automatic annotation (unreviewed entries).

Sub-pathway: L-threonine from L-aspartate
Step 1 of 5: aspartate kinase (EC 2.7.2.4). Genes: KGA66_06745 (A0A8J7WNM6)
  L-aspartate + ATP = 4-phospho-L-aspartate + ADP [RHEA:23776]
Step 2 of 5: aspartate-semialdehyde dehydrogenase (EC 1.2.1.11). Genes: asd (KGA66_06750, A0A8J7WKW8)
  L-aspartate 4-semialdehyde + phosphate + NADP(+) = 4-phospho-L-aspartate + NADPH + H(+) [RHEA:24284]
Step 3 of 5: homoserine dehydrogenase (EC 1.1.1.3). Genes: KGA66_24820 (A0A8J8BDJ0)
  L-homoserine + NAD(+) = L-aspartate 4-semialdehyde + NADH + H(+) [RHEA:15757]
  L-homoserine + NADP(+) = L-aspartate 4-semialdehyde + NADPH + H(+) [RHEA:15761]
Step 4 of 5: homoserine kinase (EC 2.7.1.39). Genes: thrB (KGA66_24810, A0A8J7WT51)
  L-homoserine + ATP = O-phospho-L-homoserine + ADP + H(+) [RHEA:13985]
Step 5 of 5: threonine synthase (EC 4.2.3.1). Genes: KGA66_24815 (A0A8J8BFL4)
  O-phospho-L-homoserine + H2O = L-threonine + phosphate [RHEA:10840]
